Pathway: Pyruvate metabolism - Rhodococcus pseudokoreensis
KEGG pathway rpsk00620
Organism: Rhodococcus pseudokoreensis (Prokaryotes > Bacteria > Actinomycetota > Rhodococcus)
Derived from the reference map by orthology, which does not show that the pathway is active here.
Class: Metabolism > Carbohydrate metabolism

Pyruvate oxidation, pyruvate => acetyl-CoA (module M00307, complete in this genome)
(1) Pyruvate + Thiamin diphosphate => 2-(alpha-Hydroxyethyl)thiamine diphosphate. Pyruvate + Thiamin diphosphate <=> 2-(alpha-Hydroxyethyl)thiamine diphosphate + CO2 (R00014, EC 1.2.4.1). Catalysed by pyruvate dehydrogenase E1 component: JWS13_01330, JWS13_28010, aceE (JWS13_32110), aceE (JWS13_40220), JWS13_43185.
(2) 2-(alpha-Hydroxyethyl)thiamine diphosphate + Enzyme N6-(lipoyl)lysine <=> [Dihydrolipoyllysine-residue acetyltransferase] S-acetyldihydrolipoyllysine + Thiamin diphosphate (R03270, EC 1.2.4.1). Catalysed by pyruvate dehydrogenase E1 component: JWS13_01330, JWS13_28010, aceE, JWS13_43185.
(3) [Dihydrolipoyllysine-residue acetyltransferase] S-acetyldihydrolipoyllysine <=> Acetyl-CoA + Enzyme N6-(dihydrolipoyl)lysine. Acetyl-CoA + Enzyme N6-(dihydrolipoyl)lysine <=> CoA + [Dihydrolipoyllysine-residue acetyltransferase] S-acetyldihydrolipoyllysine (R02569, EC 2.3.1.12). Catalysed by pyruvate dehydrogenase E2 component (dihydrolipoyllysine-residue acetyltransferase): JWS13_15650, sucB (JWS13_40455).
Alternative to steps 1-3: Pyruvate => Acetyl-CoA. Pyruvate + CoA + NAD+ <=> Acetyl-CoA + CO2 + NADH + H+ (R00209, EC 1.2.1.104). Catalysed by pyruvate dehydrogenase E1 component: JWS13_01330, JWS13_28010, aceE, JWS13_43185; dihydrolipoyl dehydrogenase: lpdA (JWS13_15655), lpdA (JWS13_18870), lpdA (JWS13_27000), lpdA (JWS13_27940), lpdA (JWS13_29285), lpdA (JWS13_34675); pyruvate dehydrogenase E2 component (dihydrolipoyllysine-residue acetyltransferase): JWS13_15650, sucB. Alternatively: 2 Reduced ferredoxin + Acetyl-CoA + CO2 + 2 H+ <=> 2 Oxidized ferredoxin + Pyruvate + CoA (R01196, EC 1.2.7.11). Catalysed by 2-oxoglutarate/2-oxoacid ferredoxin oxidoreductase subunit alpha: JWS13_33405; 2-oxoglutarate/2-oxoacid ferredoxin oxidoreductase subunit beta: JWS13_33410.
(4) Enzyme N6-(dihydrolipoyl)lysine <=> Enzyme N6-(lipoyl)lysine. Enzyme N6-(dihydrolipoyl)lysine + NAD+ <=> Enzyme N6-(lipoyl)lysine + NADH + H+ (R07618, EC 1.8.1.4). Catalysed by dihydrolipoyl dehydrogenase: lpdA.

Phosphate acetyltransferase-acetate kinase pathway, acetyl-CoA => acetate (module M00579, complete in this genome)
(1) Acetyl-CoA <=> Acetyl phosphate. Acetyl-CoA + Orthophosphate <=> CoA + Acetyl phosphate (R00230, EC 2.3.1.8). Catalysed by phosphotransacetylase: JWS13_25875; phosphate acetyltransferase: pta (JWS13_34405).
(2) Acetyl phosphate <=> Acetate. ATP + Acetate <=> ADP + Acetyl phosphate (R00315, EC 2.7.2.1). Catalysed by acetate kinase: JWS13_34410.

CAM (Crassulacean acid metabolism), dark (module M00168, complete in this genome)
(1) Phosphoenolpyruvate + CO2 => Oxaloacetate. Orthophosphate + Oxaloacetate <=> H2O + Phosphoenolpyruvate + CO2 (R00345, EC 4.1.1.31). Catalysed by phosphoenolpyruvate carboxylase: ppc (JWS13_00925), ppc (JWS13_06605).
(2) Oxaloacetate <=> (S)-Malate. (S)-Malate + NAD+ <=> Oxaloacetate + NADH + H+ (R00342, EC 1.1.1.37). Catalysed by malate dehydrogenase: JWS13_09940, JWS13_19655.

Further reactions
Pyruvate <=> Phosphoenolpyruvate. ATP + Pyruvate + Orthophosphate <=> AMP + Phosphoenolpyruvate + Diphosphate (R00206, EC 2.7.9.1). Catalysed by pyruvate, orthophosphate dikinase: JWS13_19670, JWS13_24095, JWS13_27285, JWS13_27655.
Pyruvate <=> Phosphoenolpyruvate. ATP + Pyruvate + H2O <=> AMP + Phosphoenolpyruvate + Orthophosphate (R00199, EC 2.7.9.2). Catalysed by pyruvate, water dikinase: ppsA (JWS13_18045).
Phosphoenolpyruvate => Pyruvate. ATP + Pyruvate <=> ADP + Phosphoenolpyruvate (R00200, EC 2.7.1.40). Catalysed by pyruvate kinase: pyk (JWS13_04895), pyk (JWS13_29065), pyk (JWS13_32115), pyk (JWS13_41185).
Acetyl phosphate => Acetate. Acetyl phosphate + H2O <=> Acetate + Orthophosphate (R00317, EC 3.6.1.7). Catalysed by acylphosphatase: JWS13_08540.
Acetate <=> Acetyl-CoA. ATP + Acetate + CoA <=> ADP + Acetyl-CoA + Orthophosphate (R00229, EC 6.2.1.13). Catalysed by acetate---CoA ligase (ADP-forming): JWS13_43210.
Acetate <=> Acetyl adenylate. ATP + Acetate <=> Diphosphate + Acetyl adenylate (R00316, EC 6.2.1.1). Catalysed by acetyl-CoA synthetase: JWS13_08290, acs (JWS13_21490), JWS13_26180, JWS13_28775, JWS13_30645, JWS13_36610, JWS13_37895.
Acetyl adenylate <=> Acetyl-CoA. Acetyl adenylate + CoA <=> AMP + Acetyl-CoA (R00236, EC 6.2.1.1). Catalysed by acetyl-CoA synthetase: JWS13_08290, acs, JWS13_26180, JWS13_28775, JWS13_30645, JWS13_36610, JWS13_37895.
Acetyl-CoA => Acetoacetyl-CoA. 2 Acetyl-CoA <=> CoA + Acetoacetyl-CoA (R00238, EC 2.3.1.9). Catalysed by acetyl-CoA C-acetyltransferase: JWS13_04060, JWS13_05030, JWS13_05445, JWS13_11975, JWS13_12665, JWS13_13195, JWS13_15145, JWS13_15765, JWS13_16090, JWS13_18560, JWS13_18790, JWS13_22040, JWS13_23635, JWS13_26375, JWS13_26850, JWS13_27230, JWS13_28950, JWS13_28960, JWS13_31150, JWS13_31160, JWS13_31455, JWS13_32380, JWS13_35030, JWS13_36240, JWS13_37875, JWS13_38680, JWS13_39555, JWS13_45070.
Acetyl-CoA => (S)-Malate. (S)-Malate + CoA <=> Acetyl-CoA + H2O + Glyoxylate (R00472, EC 2.3.3.9). Catalysed by malate synthase: JWS13_32120, JWS13_41730.
(S)-Malate <=> Pyruvate. (S)-Malate + NAD+ <=> Pyruvate + CO2 + NADH + H+ (R00214, EC 1.1.1.38). Catalysed by malate dehydrogenase (oxaloacetate-decarboxylating): JWS13_11190, JWS13_18665, JWS13_32090, JWS13_36805.
Pyruvate => Oxaloacetate. ATP + Pyruvate + HCO3- <=> ADP + Orthophosphate + Oxaloacetate (R00344, EC 6.4.1.1). Catalysed by pyruvate carboxylase: JWS13_08595.
Pyruvate => Acetate. Pyruvate + Ubiquinone + H2O <=> Acetate + Ubiquinol + CO2 (R03145, EC 1.2.5.1). Catalysed by pyruvate dehydrogenase (quinone): JWS13_40880.
Acetate <=> Acetyl-CoA. Succinyl-CoA + Acetate <=> Acetyl-CoA + Succinate (R10343, EC 2.8.3.18). Catalysed by succinyl-CoA:acetate CoA-transferase: JWS13_29975.
Acetyl-CoA => Malonyl-CoA. ATP + Acetyl-CoA + HCO3- <=> ADP + Orthophosphate + Malonyl-CoA (R00742, EC 6.4.1.2). Catalysed by acetyl-CoA carboxylase, biotin carboxylase subunit: JWS13_24190, JWS13_27665, JWS13_31730; acetyl-CoA carboxylase biotin carboxyl carrier protein: JWS13_09440, JWS13_27660, JWS13_31735; acetyl-CoA/propionyl-CoA/long-chain acyl-CoA carboxylase, biotin carboxylase, biotin carboxyl carrier protein: JWS13_09735, JWS13_15020, JWS13_24705; acetyl-CoA/propionyl-CoA carboxylase carboxyl transferase subunit: JWS13_40195.
Acetyl-CoA <=> Acetate. Acetyl-CoA + Propanoate <=> Acetate + Propanoyl-CoA (R00928, EC 2.8.3.1). Catalysed by propionate CoA-transferase: JWS13_33250.
Acetyl-CoA => alpha-Isopropylmalate. alpha-Isopropylmalate + CoA <=> Acetyl-CoA + 3-Methyl-2-oxobutanoic acid + H2O (R01213, EC 2.3.3.13). Catalysed by 2-isopropylmalate synthase: leuA (JWS13_21940).
(R)-Lactate => Pyruvate. (R)-Lactate + Acceptor <=> Pyruvate + Reduced acceptor (R00297, EC 1.1.99.6). Catalysed by D-lactate dehydrogenase: JWS13_31050.
Phosphoenolpyruvate => Pyruvate. Nucleoside triphosphate + Pyruvate <=> NDP + Phosphoenolpyruvate (R02320, EC 2.7.1.40). Catalysed by pyruvate kinase: pyk.
Oxaloacetate <=> Phosphoenolpyruvate. GTP + Oxaloacetate <=> GDP + Phosphoenolpyruvate + CO2 (R00431, EC 4.1.1.32). Catalysed by phosphoenolpyruvate carboxykinase (GTP): JWS13_16195.
Oxaloacetate <=> Phosphoenolpyruvate. ITP + Oxaloacetate <=> IDP + Phosphoenolpyruvate + CO2 (R00726, EC 4.1.1.32). Catalysed by phosphoenolpyruvate carboxykinase (GTP): JWS13_16195.
Oxaloacetate => Pyruvate. Oxaloacetate + 2 Sodium cation <=> Pyruvate + CO2 + 2 Sodium cation (R12212, EC 7.2.4.2). Catalysed by oxaloacetate decarboxylase (Na+ extruding) subunit alpha: JWS13_27670.
(S)-Malate <=> Fumarate. (S)-Malate <=> Fumarate + H2O (R01082, EC 4.2.1.2). Catalysed by fumarate hydratase, class I: JWS13_11690; fumarate hydratase, class II: JWS13_11855.
(S)-Malate <=> Oxaloacetate. (S)-Malate + FAD <=> Oxaloacetate + FADH2 (R01257, EC 1.1.5.4). Catalysed by malate dehydrogenase (quinone): mqo (JWS13_08240).
(S)-Lactate => Acetate. (S)-Lactate + Oxygen <=> Acetate + CO2 + H2O (R00319, EC 1.13.12.4). Catalysed by lactate 2-monooxygenase: JWS13_16020.
Ethanol <=> Acetaldehyde. Ethanol + NADP+ <=> Acetaldehyde + NADPH + H+ (R00746, EC 1.1.1.2). Catalysed by alcohol dehydrogenase (NADP+): JWS13_32515, JWS13_34780.
Acetaldehyde <=> Acetyl-CoA. Acetaldehyde + CoA + NAD+ <=> Acetyl-CoA + NADH + H+ (R00228, EC 1.2.1.10). Catalysed by acetaldehyde dehydrogenase (acetylating): JWS13_19640; acetaldehyde dehydrogenase: JWS13_02200, JWS13_12190, JWS13_12605, JWS13_19025, JWS13_20465, JWS13_25440.
Acetaldehyde <=> Acetate. Acetaldehyde + NAD+ + H2O <=> Acetate + NADH + H+ (R00710, EC 1.2.1.3). Catalysed by aldehyde dehydrogenase (NAD+): JWS13_05020, JWS13_14980, JWS13_15070, JWS13_16185, JWS13_18680, JWS13_19450, JWS13_19870, JWS13_28055, JWS13_28260, JWS13_28350, JWS13_28355, JWS13_28445, JWS13_28680, JWS13_28710, JWS13_28835, JWS13_30585, JWS13_31365, JWS13_32505, JWS13_32675, JWS13_35050, JWS13_37040, JWS13_42505.
Acetaldehyde <=> Acetate. Acetaldehyde + NADP+ + H2O <=> Acetate + NADPH + H+ (R00711, EC 1.2.1.-). Catalysed by aldehyde dehydrogenase: JWS13_10805.
Ethanol <=> Acetaldehyde. Ethanol + NAD+ <=> Acetaldehyde + NADH + H+ (R00754, EC 1.1.1.1). Catalysed by S-(hydroxymethyl)glutathione dehydrogenase / alcohol dehydrogenase: JWS13_26690, JWS13_40180; alcohol dehydrogenase, propanol-preferring: JWS13_12380, JWS13_18210, JWS13_19770, JWS13_30980, JWS13_34630, JWS13_42125, JWS13_42170.
(R)-S-Lactoylglutathione => (R)-Lactate. (R)-S-Lactoylglutathione + H2O <=> Glutathione + (R)-Lactate (R01736, EC 3.1.2.6). Catalysed by hydroxyacylglutathione hydrolase: JWS13_07005.

Modules complete in this genome
Phosphate acetyltransferase-acetate kinase pathway, acetyl-CoA => acetate (M00579)
CAM (Crassulacean acid metabolism), dark (M00168)
Pyruvate oxidation, pyruvate => acetyl-CoA (M00307)
